Bacteriochlorophyll biosynthesis in Palleronia caenipelagi

Class: Porphyrin-containing compound metabolism. Proteins placed by automatic annotation (unreviewed entries).

Member: magnesium chelatase (EC 6.6.1.1). Genes: bchI (FEV53_03640, A0A547Q915)
  protoporphyrin IX + Mg(2+) + ATP + H2O = Mg-protoporphyrin IX + ADP + phosphate + 3 H(+) [RHEA:13961]
Member: chlorophyllide a reductase (EC 1.3.7.15). Genes: bchZ (FEV53_04870, A0A547Q7P0)
  bacteriochlorophyllide a + 2 oxidized [2Fe-2S]-[ferredoxin] + ADP + phosphate = 3-acetyl-3-devinylchlorophyllide a + 2 reduced [2Fe-2S]-[ferredoxin] + ATP + H2O + H(+) [RHEA:48944]
  3-deacetyl-3-vinylbacteriochlorophyllide a + 2 oxidized [2Fe-2S]-[ferredoxin] + ADP + phosphate = chlorophyllide a + 2 reduced [2Fe-2S]-[ferredoxin] + ATP + H2O + H(+) [RHEA:37051]
  3-deacetyl-3-(1-hydroxyethyl)bacteriochlorophyllide a + 2 oxidized [2Fe-2S]-[ferredoxin] + ADP + phosphate = 3-devinyl-3-(1-hydroxyethyl)chlorophyllide a + 2 reduced [2Fe-2S]-[ferredoxin] + ATP + H2O + H(+) [RHEA:48948]
Other members. Genes: bchY (FEV53_04875, A0A547Q7M7)
